A KEGG organism pathway
Organism: Campylobacter vicugnae (Prokaryotes > Bacteria > Campylobacterota > Campylobacter)
Projected from a reference pathway through KEGG orthologs, so not all of it need apply to this organism.

Reaction sequence 1:
1. GTP => Formamidopyrimidine nucleoside triphosphate. GTP + H2O <=> Formamidopyrimidine nucleoside triphosphate (R00428, EC 3.5.4.16). Catalysed by GTP cyclohydrolase IA: folE (CVIC12175_1547); GTP cyclohydrolase I: CVIC12175_0815.
2. Formamidopyrimidine nucleoside triphosphate => 2,5-Diaminopyrimidine nucleoside triphosphate. Formamidopyrimidine nucleoside triphosphate + H2O <=> 2,5-Diaminopyrimidine nucleoside triphosphate + Formate (R05046, EC 3.5.4.16). Catalysed by GTP cyclohydrolase IA: folE; GTP cyclohydrolase I: CVIC12175_0815.
3. 2,5-Diaminopyrimidine nucleoside triphosphate <=> 2,5-Diamino-6-(5'-triphosphoryl-3',4'-trihydroxy-2'-oxopentyl)-amino-4-oxopyrimidine (R05048, EC 3.5.4.16). Catalysed by GTP cyclohydrolase IA: folE; GTP cyclohydrolase I: CVIC12175_0815.
4. 2,5-Diamino-6-(5'-triphosphoryl-3',4'-trihydroxy-2'-oxopentyl)-amino-4-oxopyrimidine => 7,8-Dihydroneopterin 3'-triphosphate. 7,8-Dihydroneopterin 3'-triphosphate + H2O <=> 2,5-Diamino-6-(5'-triphosphoryl-3',4'-trihydroxy-2'-oxopentyl)-amino-4-oxopyrimidine (R04639, EC 3.5.4.16). Catalysed by GTP cyclohydrolase IA: folE; GTP cyclohydrolase I: CVIC12175_0815.
5. 7,8-Dihydroneopterin 3'-triphosphate => 6-Carboxy-5,6,7,8-tetrahydropterin. 7,8-Dihydroneopterin 3'-triphosphate + H2O <=> 6-Carboxy-5,6,7,8-tetrahydropterin + Acetaldehyde + Triphosphate (R09959, EC 4.1.2.50). Catalysed by 6-pyruvoyltetrahydropterin/6-carboxytetrahydropterin synthase: queD (CVIC12175_1385).
6. 6-Carboxy-5,6,7,8-tetrahydropterin => 7-Carboxy-7-carbaguanine. 6-Carboxy-5,6,7,8-tetrahydropterin <=> 7-Carboxy-7-carbaguanine + Ammonia (R10002, EC 4.3.99.3). Catalysed by 7-carboxy-7-deazaguanine synthase: queE (CVIC12175_1386).
7. 7-Carboxy-7-carbaguanine => 7-Cyano-7-carbaguanine. 2 ATP + Ammonia + 7-Carboxy-7-carbaguanine <=> 2 AMP + 2 Diphosphate + 7-Cyano-7-carbaguanine (R09978, EC 6.3.4.20). Catalysed by 7-cyano-7-deazaguanine synthase: queC (CVIC12175_0610).
8. 7-Cyano-7-carbaguanine => 7-Aminomethyl-7-carbaguanine. 7-Aminomethyl-7-carbaguanine + 2 NADP+ <=> 7-Cyano-7-carbaguanine + 2 NADPH + 2 H+ (R07605, EC 1.7.1.13). Catalysed by 7-cyano-7-deazaguanine reductase: queF (CVIC12175_0004).

Reaction sequence 2:
1. GTP => (8S)-3',8-Cyclo-7,8-dihydroguanosine 5'-triphosphate. GTP + S-Adenosyl-L-methionine + Reduced acceptor <=> (8S)-3',8-Cyclo-7,8-dihydroguanosine 5'-triphosphate + 5'-Deoxyadenosine + L-Methionine + Acceptor (R09394, EC 4.1.99.22). Catalysed by GTP 3',8-cyclase: moaA (CVIC12175_1387).
2. (8S)-3',8-Cyclo-7,8-dihydroguanosine 5'-triphosphate => Precursor Z. (8S)-3',8-Cyclo-7,8-dihydroguanosine 5'-triphosphate + H2O <=> Precursor Z + Diphosphate (R11372, EC 4.6.1.17). Catalysed by cyclic pyranopterin monophosphate synthase: moaC (CVIC12175_0086).
3. Precursor Z => Molybdopterin. Precursor Z + 2 Thiocarboxy-[sulfur-carrier protein] <=> Molybdopterin + 2 Sulfur-carrier protein (R09395, EC 2.8.1.12). Catalysed by molybdopterin synthase catalytic subunit: moaE (CVIC12175_1575).
4. Molybdopterin => Adenylated molybdopterin. ATP + Molybdopterin <=> Diphosphate + Adenylated molybdopterin (R09726, EC 2.7.7.75). Catalysed by molybdopterin adenylyltransferase: mogA (CVIC12175_0777).
5. Adenylated molybdopterin => Molybdoenzyme molybdenum cofactor. Adenylated molybdopterin + Molybdate <=> Molybdoenzyme molybdenum cofactor + AMP + H2O (R09735, EC 2.10.1.1). Catalysed by molybdopterin molybdotransferase: moeA1 (CVIC12175_0680), moeA2 (CVIC12175_1562).

Further reactions:
  6-(Hydroxymethyl)-7,8-dihydropterin => 6-Hydroxymethyl-7,8-dihydropterin diphosphate. ATP + 6-(Hydroxymethyl)-7,8-dihydropterin <=> AMP + 6-Hydroxymethyl-7,8-dihydropterin diphosphate (R03503, EC 2.7.6.3). Catalysed by 2-amino-4-hydroxy-6-hydroxymethyldihydropteridine diphosphokinase: folK (CVIC12175_0309).
  6-(Hydroxymethyl)-7,8-dihydropterin => Dihydropteroate. 6-(Hydroxymethyl)-7,8-dihydropterin + 4-Aminobenzoate <=> Dihydropteroate + H2O (R03066, EC 2.5.1.15). Catalysed by dihydropteroate synthase: folP (CVIC12175_0866).
  6-Hydroxymethyl-7,8-dihydropterin diphosphate => Dihydropteroate. 6-Hydroxymethyl-7,8-dihydropterin diphosphate + 4-Aminobenzoate <=> Diphosphate + Dihydropteroate (R03067, EC 2.5.1.15). Catalysed by dihydropteroate synthase: folP.
  Dihydropteroate => Dihydrofolate. ATP + Dihydropteroate + L-Glutamate <=> ADP + Orthophosphate + Dihydrofolate (R02237, EC 6.3.2.12, 6.3.2.17). Catalysed by dihydrofolate synthase / folylpolyglutamate synthase: folC (CVIC12175_0510).
  GTP => 2,5-Diamino-6-(5-phospho-D-ribosylamino)pyrimidin-4(3H)-one. GTP + 4 H2O <=> Formate + 2,5-Diamino-6-(5-phospho-D-ribosylamino)pyrimidin-4(3H)-one + 2 Orthophosphate (R00425, EC 3.5.4.25). Catalysed by GTP cyclohydrolase II: ribA (CVIC12175_0028); 3,4-dihydroxy 2-butanone 4-phosphate synthase / GTP cyclohydrolase II: ribAB (CVIC12175_0782).
  7,8-Dihydroneopterin 3'-triphosphate => 6-Pyruvoyltetrahydropterin. 7,8-Dihydroneopterin 3'-triphosphate <=> 6-Pyruvoyltetrahydropterin + Triphosphate (R04286, EC 4.2.3.12). Catalysed by 6-pyruvoyltetrahydropterin/6-carboxytetrahydropterin synthase: queD.
  Tetrahydrofolate <=> THF-L-glutamate. ATP + Tetrahydrofolate + L-Glutamate <=> ADP + Orthophosphate + THF-L-glutamate (R00942, EC 6.3.2.17). Catalysed by dihydrofolate synthase / folylpolyglutamate synthase: folC.
  Molybdoenzyme molybdenum cofactor => Guanylyl molybdenum cofactor. Molybdoenzyme molybdenum cofactor + GTP <=> Guanylyl molybdenum cofactor + Diphosphate (R11581, EC 2.7.7.77). Catalysed by molybdenum cofactor guanylyltransferase: mobA (CVIC12175_1579).
  Chorismate => 4-Amino-4-deoxychorismate. Chorismate + L-Glutamine <=> 4-Amino-4-deoxychorismate + L-Glutamate (R01716, EC 2.6.1.85). Catalysed by para-aminobenzoate synthetase component II: pabA (CVIC12175_1631); para-aminobenzoate synthetase / 4-amino-4-deoxychorismate lyase: pabBC (CVIC12175_1632).
  4-Amino-4-deoxychorismate => 4-Aminobenzoate. 4-Amino-4-deoxychorismate <=> 4-Aminobenzoate + Pyruvate (R05553, EC 4.1.3.38). Catalysed by para-aminobenzoate synthetase / 4-amino-4-deoxychorismate lyase: pabBC.
  THF-polyglutamate <=> THF-polyglutamate. ATP + THF-polyglutamate(n) + L-Glutamate <=> ADP + Orthophosphate + THF-polyglutamate(n+1) (R04241, EC 6.3.2.17). Catalysed by dihydrofolate synthase / folylpolyglutamate synthase: folC.

The pathway described above: Folate biosynthesis - Campylobacter vicugnae
KEGG pathway camz00790
Class: Metabolism > Metabolism of cofactors and vitamins

Modules complete in this genome:
  Molybdenum cofactor biosynthesis, GTP => molybdenum cofactor (M00880)
  PreQ1 biosynthesis, GTP => 7-Aminomethyl-7-deazaguanine (M00988)
